Reactions with no subsystem in Prevotella veroralis F0319
Subsystem of AGORA2 Prevotella veroralis F0319, a genome-scale metabolic model of Prevotella veroralis F0319, version 2.01. It holds 1 reaction.

1. bio1
   0.0079397 10-Formyltetrahydrofolate + 0.0079397 2-Demethylmenaquinone 8 + 0.0079397 5-Methyltetrahydrofolate + 0.0079397 acyl carrier protein + 0.0018061 Peptidoglycan polymer (n subunits) + 0.0079397 Adenosylcobalamin + 0.26756 L-alanine + 0.0079397 S-Adenosyl-L-methionine + 0.1934 L-arginine + 0.14833 L-asparagine + 0.14833 L-aspartate + 41.2914 ATP + 0.0079397 calcium(2+) + 0.0079397 Chloride + 0.0085871 cardiolipin (tetraoctadecanoyl, n-C18:0) + 0.0085871 cardiolipin (14-methyl-hexadecanoyl, anteiso-C17) + 0.0085871 cardiolipin (15-methyl-hexadecanoyl, iso-C17) + 0.0079397 CoA + 0.0079397 Co2+ + 0.025039 core oligosaccharide lipid A + 0.026124 CTP + 0.0079397 Cu2+ + 0.056954 L-cysteine + 0.015561 dATP + 0.011315 dCTP + 0.011315 dGTP + DNA replication + 0.02504 dTDP-L-rhamnose + 0.015561 dTTP + 0.0079397 FAD + 0.0079397 Fe2+ + 0.0079397 Fe3+ + 0.261 L-glutamine + 0.261 L-glutamate + 0.40933 Glycine + 0.0079397 Reduced glutathione + 0.042403 GTP + 41.257 H+ + 0.081948 L-histidine + 0.27043 L-isoleucine + 0.0079397 potassium + 0.02504 KDO(2)-lipid IV(A) with laurate + 0.34746 L-leucine + 0.3237 L-lysine + 0.1135 L-methionine + 0.0079397 magnesium + 0.0079397 Mn2+ + 0.0079397 Menaquinone 8 + 0.0079397 NAD+ + 0.0079397 NADP+ + 0.0085871 phosphatidylethanolamine (dioctadecanoyl, n-C18:0) + 0.0085871 Phosphatidylethanolamine (14-methyl-hexadecanoyl, anteiso-C17) + 0.0085871 Phosphatidylethanolamine (15-methyl-hexadecanoyl, iso-C17) + 0.0085871 Phosphatidylglycerol (dioctadecanoyl, n-C18:0) + 0.0085871 Phosphatidylglycerol (14-methyl-hexadecanoyl, anteiso-C17) + 0.0085871 Phosphatidylglycerol (15-methyl-hexadecanoyl, iso-C17) + 0.17619 L-phenylalanine + 0.0079397 Protoheme + 0.16103 L-proline + Protein biosynthesis + 0.0079397 Putrescine + 0.0079397 Pyridoxal 5-phosphate + 0.0079397 Ubiquinone-8 + 0.0079397 Riboflavin + RNA transcription + 0.21675 L-serine + 0.0079397 Siroheme + 0.0079397 sulfate + 0.0079397 Spermidine + 0.0079397 5,6,7,8-Tetrahydrofolate + 0.0079397 Thiamine diphosphate + 0.18684 L-threonine + 0.054496 L-tryptophan + 0.11104 L-tyrosine + 0.0018061 Undecaprenyl diphosphate + 0.028225 UTP + 0.30772 L-valine + 0.0079397 Zinc => 0.0072242 Peptidoglycan polymer (n-1 subunits) + 41.257 ADP + 0.0079397 apoprotein + Produced biomass + 0.0079397 Cobinamide + 0.0079397 5,6-Dimethylbenzimidazole + 45.354 H2O + 41.2491 phosphate + 0.1849 Diphosphate  (cytoplasm)